Phenylacetate degradation in Imhoffiella purpurea

Class: Aromatic compound metabolism. Proteins placed by automatic annotation (unreviewed entries).

Member: phenylacetate--CoA ligase (EC 6.2.1.30). Genes: D779_1294 (W9VHM4), D779_1292 (W9VYR6)
  2-phenylacetate + ATP + CoA = phenylacetyl-CoA + AMP + diphosphate [RHEA:20956]
